# RNA processing > pre-mRNA splicing > spliceosome-associated non-snRNP factor activities > splicing regulatory kinase (PRP4K)

Organism: Gossypium hirsutum
Source: MapMan bin assignment (PLAZA 5.0)

Genes assigned to this bin (2):
- Gohir.A13G053900
- Gohir.D13G071400

Identifier: 16.2.6.8
Parent bin: RNA processing > pre-mRNA splicing > spliceosome-associated non-snRNP factor activities
